Organism: Streptomyces laurentii. Proteins placed by automatic annotation (unreviewed entries).

Sub-pathway: CoA from (R)-pantothenate
Step 1 of 5: pantothenate kinase (EC 2.7.1.33). Genes: coaX (SLA_3297, A0A169NJW5), coaA (SLA_4594, A0A169NUQ2)
  (R)-pantothenate + ATP = (R)-4'-phosphopantothenate + ADP + H(+) [RHEA:16373]
Step 3 of 5: phosphopantothenoylcysteine decarboxylase (EC 4.1.1.36); phosphopantothenate--cysteine ligase (CTP) (EC 6.3.2.5). Genes: coaBC (SLA_0974, A0A160NVJ6)
  N-[(R)-4-phosphopantothenoyl]-L-cysteine + H(+) = (R)-4'-phosphopantetheine + CO2 [RHEA:16793]
  (R)-4'-phosphopantothenate + L-cysteine + CTP = N-[(R)-4-phosphopantothenoyl]-L-cysteine + CMP + diphosphate + H(+) [RHEA:19397]
Step 4 of 5: pantetheine-phosphate adenylyltransferase (EC 2.7.7.3). Genes: coaD (SLA_5472, A0A160P5S6)
  (R)-4'-phosphopantetheine + ATP + H(+) = 3'-dephospho-CoA + diphosphate [RHEA:19801]
Step 5 of 5: dephospho-CoA kinase (EC 2.7.1.24). Genes: coaE (SLA_1513, A0A161JVQ6)
  3'-dephospho-CoA + ATP = ADP + CoA + H(+) [RHEA:18245]

Pathway: coenzyme A biosynthesis (cofactor biosynthesis) in Streptomyces laurentii.
